G group3 in Bipolaris sorokiniana (part 2 of 2)
Subsystem of Bipolaris sorokiniana Step 82 post secure gene annotations (JorgeAEP/JorgeEspejel_MasterThesis), a genome-scale metabolic model of Bipolaris sorokiniana. It holds 195 reactions and 269 genes.

99. 3-methyl-2-oxobutanoate:[dihydrolipoyllysine-residue (2-methylpropanoyl)transferase] lipoyllysine 2-oxidoreductase (decarboxylating, acceptor-2-methylpropanoylating) (R01701), EC 1.2.4.4
   3-Methyl-2-oxobutanoic acid + Enzyme N6-(lipoyl)lysine ⇌ CO2 + [Dihydrolipoyllysine-residue (2-methylpropanoyl)transferase] S-(2-methylpropanoyl)dihydrolipoyllysine  (cytosol)
   Genes: COCSADRAFT_196046 or COCSADRAFT_142789
   Note: Included by getKEGGModelForOrganism (using HMMs)

100. (S)-3-methyl-2-oxopentanoate:NAD+ 2-oxidoreductase (CoA-methylbutanoylating) (R03171), EC 1.2.1.25
   NAD+ + CoA + (S)-3-Methyl-2-oxopentanoic acid → NADH + CO2 + H+ + (S)-2-Methylbutanoyl-CoA  (cytosol)
   Genes: COCSADRAFT_196046 or COCSADRAFT_142789 or COCSADRAFT_197988 or COCSADRAFT_95933
   Note: Included by getKEGGModelForOrganism (using HMMs)

101. tRNA-guanosine34:queuine tRNA-D-ribosyltransferase (R03789), EC 2.4.2.64
   Queuine + tRNA guanine ⇌ Guanine + tRNA queuine  (cytosol)
   Genes: COCSADRAFT_36061
   Note: Included by getKEGGModelForOrganism (using HMMs)

102. N1-acetylspermine:oxygen oxidoreductase (3-acetamidopropanal-forming) (R03899), EC 1.5.3.13, 1.5.3.17
   H2O + Oxygen + N1-Acetylspermine ⇌ Hydrogen peroxide + Spermidine + 3-Acetamidopropanal  (cytosol)
   Genes: COCSADRAFT_145084 or COCSADRAFT_125360
   Note: Included by getKEGGModelForOrganism (using HMMs)

103. N1-acetylspermidine:oxygen oxidoreductase (3-acetamidopropanal-forming) (R09074), EC 1.5.3.13, 1.5.3.17
   H2O + Oxygen + N1-Acetylspermidine ⇌ Hydrogen peroxide + Putrescine + 3-Acetamidopropanal  (cytosol)
   Genes: COCSADRAFT_145084 or COCSADRAFT_125360
   Note: Included by getKEGGModelForOrganism (using HMMs)

104. monocarboxylic acid amide amidohydrolase (R03909), EC 3.5.1.4
   H2O + Monocarboxylic acid amide ⇌ Ammonia + Carboxylate  (cytosol)
   Genes: COCSADRAFT_171597 or COCSADRAFT_103661 or COCSADRAFT_152204
   Note: Included by getKEGGModelForOrganism (using HMMs)

105. dolichyl-beta-D-mannosyl-phosphate:protein-serine O-D-mannosyltransferase (R04072), EC 2.4.1.109
   [Protein]-L-serine + Dolichyl phosphate D-mannose ⇌ Dolichyl phosphate + 3-O-(alpha-D-Mannosyl)-L-serinyl-[protein]  (cytosol)
   Genes: XP_007698584.1 or XP_007705173.1 or XP_007701412.1
   Note: Included by getKEGGModelForOrganism (using HMMs)

106. (S)-3-methyl-2-oxopentanoate:[dihydrolipoyllysine-residue (2-methylpropanoyl)transferase] lipoyllysine 2-oxidoreductase (decarboxylating, acceptor-2-methylpropanoylating) (R04225), EC 1.2.4.4
   (S)-3-Methyl-2-oxopentanoic acid + Enzyme N6-(lipoyl)lysine ⇌ CO2 + [Dihydrolipoyllysine-residue (2-methylpropanoyl)transferase] S-(2-methylbutanoyl)dihydrolipoyllysine  (cytosol)
   Genes: COCSADRAFT_196046 or COCSADRAFT_142789
   Note: Included by getKEGGModelForOrganism (using HMMs)

107. m7G5'ppp5'X m7GMP phosphohydrolase (R04368), EC 3.6.1.59
   H2O + 7-Methylguanosine 5'-triphospho-5'-oligonucleotide ⇌ 7-Methylguanosine 5'-phosphate + Oligonucleotide 5'-diphosphate  (cytosol)
   Genes: COCSADRAFT_22003
   Note: Included by getKEGGModelForOrganism (using HMMs)

108. ATP:L-selenomethione S-adenosyltransferase (R04771), EC 2.5.1.6
   H2O + ATP + L-Selenomethionine ⇌ Orthophosphate + Diphosphate + Se-Adenosylselenomethionine  (cytosol)
   Genes: COCSADRAFT_118440
   Note: Included by getKEGGModelForOrganism (using HMMs)

109. rxn06818 (R04939), EC 2.1.1.-
   Se-Adenosylselenomethionine + R ⇌ Se-Adenosyl-L-selenohomocysteine + CH3-R  (cytosol)
   Genes: COCSADRAFT_38965
   Note: Included by getKEGGModelForOrganism (using HMMs)

110. rxn03282 (R04805), EC 1.1.1.1
   NAD+ + 3alpha,7alpha,26-Trihydroxy-5beta-cholestane ⇌ NADH + H+ + 3alpha,7alpha-Dihydroxy-5beta-cholestan-26-al  (cytosol)
   Genes: COCSADRAFT_128373
   Note: Included by getKEGGModelForOrganism (using HMMs)

111. 3alpha,7alpha-dihydroxy-5beta-cholestan-26-al:NAD+ oxidoreductase (R04506), EC 1.2.1.3
   H2O + NAD+ + 3alpha,7alpha-Dihydroxy-5beta-cholestan-26-al ⇌ NADH + H+ + 3alpha,7alpha-Dihydroxy-5beta-cholestanate  (cytosol)
   Genes: COCSADRAFT_28936 or COCSADRAFT_159481 or COCSADRAFT_183174 or COCSADRAFT_131194 or COCSADRAFT_39894 or COCSADRAFT_126205 or COCSADRAFT_106262 or COCSADRAFT_151909 or COCSADRAFT_351678
   Note: Included by getKEGGModelForOrganism (using HMMs)

112. 3alpha,7alpha-dihydroxy-5beta-cholestanate:CoA ligase (AMP-forming) (R04507), EC 6.2.1.7, 6.2.1.28
   ATP + CoA + 3alpha,7alpha-Dihydroxy-5beta-cholestanate ⇌ Diphosphate + AMP + 3alpha,7alpha-Dihydroxy-5beta-cholestanoyl-CoA  (cytosol)
   Genes: COCSADRAFT_114112 or COCSADRAFT_129745 or COCSADRAFT_130829
   Note: Included by getKEGGModelForOrganism (using HMMs)

113. (1R,2S)-1-hydroxybutane-1,2,4-tricarboxylate:NAD+ oxidoreductase (decarboxylating) (R04862), EC 1.1.1.87, 1.1.1.286
   NAD+ + Homoisocitrate → NADH + H+ + Oxaloglutarate  (cytosol)
   Genes: COCSADRAFT_35926
   Note: Included by getKEGGModelForOrganism (using HMMs)

114. (1R,2S)-1-hydroxybutane-1,2,4-tricarboxylate:NAD+ oxidoreductase (decarboxylating) (R01936), EC 1.1.1.87, 1.1.1.286
   Oxaloglutarate → CO2 + 2-Oxoadipate  (cytosol)
   Genes: COCSADRAFT_35926
   Note: Included by getKEGGModelForOrganism (using HMMs)

115. ATP:adenylylsulfate 3'-phosphotransferase (R04928), EC 2.7.1.25
   ATP + Adenylyl selenate ⇌ ADP + 3'-Phosphoadenylyl selenate  (cytosol)
   Genes: COCSADRAFT_39180
   Note: Included by getKEGGModelForOrganism (using HMMs)

116. rxn03874 (R05595), EC 4.2.1.17
   H2O + Crotonoyl-CoA ⇌ 3-Hydroxybutanoyl-CoA  (cytosol)
   Genes: COCSADRAFT_149660 or COCSADRAFT_149743 or COCSADRAFT_124853
   Note: Included by getKEGGModelForOrganism (using HMMs)

117. (S)-3-hydroxybutanoyl-CoA:NADP+ oxidoreductase (R05576), EC 1.1.1.157
   NADP+ + 3-Hydroxybutanoyl-CoA ⇌ NADPH + H+ + Acetoacetyl-CoA  (cytosol)
   Genes: COCSADRAFT_149660
   Note: Included by getKEGGModelForOrganism (using HMMs)

118. L-isoleucine:acetoacetyl-CoA ligase (tenuazonic acid-forming) (R11723), EC 6.3.2.50
   ATP + Acetoacetyl-CoA + L-Isoleucine ⇌ CoA + Diphosphate + AMP + Tenuazonic acid  (cytosol)
   Genes: COCSADRAFT_358216 or COCSADRAFT_354229 or COCSADRAFT_185890
   Note: Included by getKEGGModelForOrganism (using HMMs)

119. all-trans-hexaprenyl diphosphate:4-hydroxybenzoate hexaprenyltransferase (R05616), EC 2.5.1.39
   4-Hydroxybenzoate + all-trans-Hexaprenyl diphosphate ⇌ Diphosphate + 3-Hexaprenyl-4-hydroxybenzoate  (cytosol)
   Genes: COCSADRAFT_38587
   Note: Included by getKEGGModelForOrganism (using HMMs)

120. rxn04679 (R06865), EC 1.14.13.-
   Oxygen + 3-Hexaprenyl-4-hydroxybenzoate + 2 H+ ⇌ H2O + 3-Hexaprenyl-4,5-dihydroxybenzoate  (cytosol)
   Genes: COCSADRAFT_37897
   Note: Included by getKEGGModelForOrganism (using HMMs)

121. alpha-D-Glucoside glucohydrolase (R06087), EC 3.2.1.20, 3.2.1.48
   H2O + Sucrose (G00370) ⇌ D-Glucose + D-Fructose  (cytosol)
   Genes: XP_007702214.1 or XP_007694928.1 or XP_007695793.1 or XP_007704585.1 or XP_007699132.1
   Note: Included by getKEGGModelForOrganism (using HMMs)

122. alpha-D-Glucoside glucohydrolase (R06091), EC 3.2.1.22
   H2O + Melibiose (G01275) ⇌ D-Glucose + D-Galactose  (cytosol)
   Genes: XP_007700949.1 or XP_007697049.1 or XP_007700192.1
   Note: Included by getKEGGModelForOrganism (using HMMs)

123. alpha,alpha-Trehalose-6-phosphate phosphoglucohydrolase (R06113), EC 3.2.1.93, 3.2.1.122
   H2O + Trehalose 6-phosphate ⇌ D-Glucose + D-Glucose 6-phosphate  (cytosol)
   Genes: XP_007694928.1
   Note: Included by getKEGGModelForOrganism (using HMMs)

124. sucrose:sucrose 1F-beta-D-fructosyltransferase (R06135), EC 2.4.1.99
   2 Sucrose (G00370) ⇌ D-Glucose + 1-Kestose  (cytosol)
   Genes: XP_007703996.1
   Note: Included by getKEGGModelForOrganism (using HMMs)

125. D-glucose-6-phosphate:NADP+ 1-oxidoreductase (R00835), EC 1.1.1.49, 1.1.1.363
   NADP+ + D-Glucose 6-phosphate ⇌ NADPH + H+ + D-Glucono-1,5-lactone 6-phosphate  (cytosol)
   Genes: COCSADRAFT_34503
   Note: Included by getKEGGModelForOrganism (using HMMs)

126. ADP-alpha-D-glucose:D-glucose-6-phosphate 1-alpha-D-glucosyltransferase (configuration-retaining) (R11783), EC 2.4.1.347
   D-Glucose 6-phosphate + ADP-glucose ⇌ ADP + alpha,alpha'-Trehalose 6-phosphate  (cytosol)
   Genes: XP_007700760.1
   Note: Included by getKEGGModelForOrganism (using HMMs)

127. squalene synthase (R06223), EC 2.5.1.21
   NADPH + H+ + 2 trans,trans-Farnesyl diphosphate ⇌ NADP+ + 2 Diphosphate + Squalene  (cytosol)
   Genes: COCSADRAFT_35564
   Note: Included by getKEGGModelForOrganism (using HMMs)

128. UDPglucose:N-acylsphingosine D-glucosyltransferase (R06275), EC 2.4.1.80
   N-Acylsphingosine + UDP-D-glucose ⇌ Glucosylceramide (G10238) + UDP  (cytosol)
   Genes: XP_007697025.1
   Note: Included by getKEGGModelForOrganism (using HMMs)

129. 1-phosphatidyl-1D-myo-inositol 3,4-bisphosphate 3-phosphohydrolase (R06875), EC 3.1.3.64
   H2O + 1-Phosphatidyl-1D-myo-inositol 3,4-bisphosphate → Orthophosphate + 1-Phosphatidyl-1D-myo-inositol 4-phosphate  (cytosol)
   Genes: COCSADRAFT_98941
   Note: Included by getKEGGModelForOrganism (using HMMs)

130. 1-phosphatidyl-1D-myo-inositol-4-phosphate inositolbisphosphohydrolase (R10952), EC 3.1.4.11
   H2O + 1-Phosphatidyl-1D-myo-inositol 4-phosphate → 1,2-Diacyl-sn-glycerol + 1D-myo-Inositol 1,4-bisphosphate  (cytosol)
   Genes: COCSADRAFT_262210
   Note: Included by getKEGGModelForOrganism (using HMMs)

131. solanesyl-diphosphate:4-hydroxybenzoate nonaprenyltransferase (R07273), EC 2.5.1.39
   4-Hydroxybenzoate + all-trans-Nonaprenyl diphosphate ⇌ Diphosphate + 3-Nonaprenyl-4-hydroxybenzoate  (cytosol)
   Genes: COCSADRAFT_38587
   Note: Included by getKEGGModelForOrganism (using HMMs)

132. octanoyl-[acp]:protein N6-octanoyltransferase (R07766), EC 2.3.1.181
   Octanoyl-[acp] + [Lipoyl-carrier protein]-L-lysine ⇌ Acyl-carrier protein + [Protein]-N6-(octanoyl)-L-lysine  (cytosol)
   Genes: COCSADRAFT_35636
   Note: Included by getKEGGModelForOrganism (using HMMs)

133. lipoyl-[acp]:protein N6-lipoyltransferase (R07769), EC 2.3.1.181
   Lipoyl-[acp] + [Lipoyl-carrier protein]-L-lysine ⇌ Acyl-carrier protein + Protein N6-(lipoyl)lysine  (cytosol)
   Genes: COCSADRAFT_35636
   Note: Included by getKEGGModelForOrganism (using HMMs)

134. acyl-ACP:sn-glycerol-3-phosphate 1-O-acyltransferase (R09380), EC 2.3.1.15
   sn-Glycerol 3-phosphate + Acyl-[acyl-carrier protein] ⇌ Acyl-carrier protein + 1-Acyl-sn-glycerol 3-phosphate  (cytosol)
   Genes: COCSADRAFT_155694 or COCSADRAFT_80294
   Note: Included by getKEGGModelForOrganism (using HMMs)

135. acyl-ACP:1-acyl-sn-glycerol-3-phosphate 2-O-acyltransferase (R09381), EC 2.3.1.51
   Acyl-[acyl-carrier protein] + 1-Acyl-sn-glycerol 3-phosphate ⇌ Acyl-carrier protein + Phosphatidate  (cytosol)
   Genes: COCSADRAFT_190892 or COCSADRAFT_84029 or COCSADRAFT_34293 or COCSADRAFT_188292 or COCSADRAFT_93753
   Note: Included by getKEGGModelForOrganism (using HMMs)

136. rxn07585 (R07771), EC 6.3.1.20
   Lipoyl-AMP + [Lipoyl-carrier protein]-L-lysine ⇌ AMP + Protein N6-(lipoyl)lysine  (cytosol)
   Genes: COCSADRAFT_201285
   Note: Included by getKEGGModelForOrganism (using HMMs)

137. [lipoyl-carrier protein]-L-lysine:lipoate ligase (AMP-forming) (R11143), EC 6.3.1.20
   ATP + [Lipoyl-carrier protein]-L-lysine + (R)-Lipoate ⇌ Diphosphate + AMP + Protein N6-(lipoyl)lysine  (cytosol)
   Genes: COCSADRAFT_201285
   Note: Included by getKEGGModelForOrganism (using HMMs)

138. L-phenylalanine,NADPH:oxygen oxidoreductase (N-hydroxylating, decarboxylating) (R08652), EC 1.14.14.40
   2 Oxygen + L-Phenylalanine + 2 [Reduced NADPH---hemoprotein reductase] ⇌ 3 H2O + CO2 + 2 [Oxidized NADPH---hemoprotein reductase] + (Z)-Phenylacetaldehyde oxime  (cytosol)
   Genes: COCSADRAFT_90707 or COCSADRAFT_144700 or COCSADRAFT_81362 or COCSADRAFT_241315 or COCSADRAFT_348415
   Note: Included by getKEGGModelForOrganism (using HMMs)

139. 4-hydroxyphenylacetonitrile,[reduced NADPH-hemoprotein reductase]:oxygen oxidoreductase (R02708), EC 1.14.14.37
   Oxygen + [Reduced NADPH---hemoprotein reductase] + 4-Hydroxyphenylacetonitrile ⇌ H2O + [Oxidized NADPH---hemoprotein reductase] + (S)-4-Hydroxymandelonitrile  (cytosol)
   Genes: COCSADRAFT_90707 or COCSADRAFT_144700 or COCSADRAFT_241315
   Note: Included by getKEGGModelForOrganism (using HMMs)

140. beta-amyrin,[reduced NADPH---hemoprotein reductase]:oxygen oxidoreductase (hydroxylating) (R09815), EC 1.14.14.152
   Oxygen + [Reduced NADPH---hemoprotein reductase] + beta-Amyrin ⇌ H2O + [Oxidized NADPH---hemoprotein reductase] + 11alpha-Hydroxy-beta-amyrin  (cytosol)
   Genes: COCSADRAFT_37040
   Note: Included by getKEGGModelForOrganism (using HMMs)

141. 11alpha-hydroxy-beta-amyrin,[reduced NADPH---hemoprotein reductase]:oxygen 11-oxidoreductase (R09816), EC 1.14.14.152
   Oxygen + [Reduced NADPH---hemoprotein reductase] + 11alpha-Hydroxy-beta-amyrin ⇌ 2 H2O + [Oxidized NADPH---hemoprotein reductase] + 11-Oxo-beta-amyrin  (cytosol)
   Genes: COCSADRAFT_37040
   Note: Included by getKEGGModelForOrganism (using HMMs)

142. beta-amyrin,[reduced NADPH---hemoprotein reductase]:oxygen oxidoreductase (hydroxylating) (R09817), EC 1.14.14.152
   2 Oxygen + 2 [Reduced NADPH---hemoprotein reductase] + beta-Amyrin ⇌ 3 H2O + 2 [Oxidized NADPH---hemoprotein reductase] + 11-Oxo-beta-amyrin  (cytosol)
   Genes: COCSADRAFT_37040
   Note: Included by getKEGGModelForOrganism (using HMMs)

143. ent-kaur-16-ene,[reduced NADPH---hemoprotein reductase]:oxygen oxidoreductase (hydroxylating) (R10066), EC 1.14.14.86
   3 Oxygen + 3 [Reduced NADPH---hemoprotein reductase] + ent-Kaurene ⇌ 4 H2O + 3 [Oxidized NADPH---hemoprotein reductase] + Kaur-16-en-18-oic acid  (cytosol)
   Genes: COCSADRAFT_144700 or COCSADRAFT_185928
   Note: Included by getKEGGModelForOrganism (using HMMs)

144. CTP,CTP,ATP:tRNA cytidylyl,cytidylyl,adenylyltransferase (R09382), EC 2.7.7.72
   ATP + 2 CTP + tRNA precursor ⇌ 3 Diphosphate + tRNA with a 3' CCA end  (cytosol)
   Genes: COCSADRAFT_77623
   Note: Included by getKEGGModelForOrganism (using HMMs)

145. ATP:tRNA adenylyltransferase (R09386), EC 2.7.7.72
   ATP + tRNA with a 3' CC end ⇌ Diphosphate + tRNA with a 3' CCA end  (cytosol)
   Genes: COCSADRAFT_77623
   Note: Included by getKEGGModelForOrganism (using HMMs)

146. CTP:tRNA cytidylyltransferase (R09383), EC 2.7.7.72
   CTP + tRNA precursor ⇌ Diphosphate + tRNA with a 3' cytidine  (cytosol)
   Genes: COCSADRAFT_77623
   Note: Included by getKEGGModelForOrganism (using HMMs)

147. CTP:tRNA cytidylyltransferase (R09384), EC 2.7.7.72
   CTP + tRNA with a 3' cytidine ⇌ Diphosphate + tRNA with a 3' CC end  (cytosol)
   Genes: COCSADRAFT_77623
   Note: Included by getKEGGModelForOrganism (using HMMs)

148. acyl-CoA:malonyl-CoA C-acyltransferase (decarboxylating) (R09419), EC 2.3.1.199
   Acyl-CoA + Malonyl-CoA ⇌ CoA + CO2 + 3-Oxoacyl-CoA  (cytosol)
   Genes: COCSADRAFT_188084
   Note: Included by getKEGGModelForOrganism (using HMMs)

149. ubiquinol:oxygen oxidoreductase (non-electrogenic) (R09504), EC 1.10.3.11
   Oxygen + 2 Ubiquinol ⇌ 2 H2O + 2 Ubiquinone  (cytosol)
   Genes: COCSADRAFT_188646
   Note: Included by getKEGGModelForOrganism (using HMMs)

150. UDP-N-acetyl-D-glucosamine:protein-O-beta-N-acetyl-D-glucosaminyl transferase (R09676), EC 2.4.1.255
   UDP-N-acetyl-alpha-D-glucosamine + [Protein]-L-serine ⇌ UDP + [Protein]-3-O-(N-acetyl-D-glucosaminyl)-L-serine  (cytosol)
   Genes: XP_007701631.1
   Note: Included by getKEGGModelForOrganism (using HMMs)

151. (3R)-3-hydroxyacyl-CoA hydro-lyase (R09698), EC 4.2.1.119
   (3R)-3-Hydroxyacyl-CoA ⇌ H2O + trans-2,3-Dehydroacyl-CoA  (cytosol)
   Genes: COCSADRAFT_180729 or COCSADRAFT_39536
   Note: Included by getKEGGModelForOrganism (using HMMs)

152. very-long-chain acyl-CoA:NADP+ oxidoreductase (R09449), EC 1.3.1.93
   NADPH + H+ + trans-2,3-Dehydroacyl-CoA ⇌ NADP+ + Long-chain acyl-CoA  (cytosol)
   Genes: COCSADRAFT_104969
   Note: Included by getKEGGModelForOrganism (using HMMs)

153. L-gulono-1,4-lactone:oxygen 3-oxidoreductase (R10053), EC 1.1.3.8
   Oxygen + L-Gulono-1,4-lactone → Hydrogen peroxide + Ascorbate  (cytosol)
   Genes: COCSADRAFT_41756
   Note: Included by getKEGGModelForOrganism (using HMMs)

154. ATP:1D-myo-inositol-1,4,5-trisphosphate 3,6-phosphotransferase (R10065), EC 2.7.1.151
   2 ATP + D-myo-Inositol 1,4,5-trisphosphate ⇌ 2 ADP + 1D-myo-Inositol 1,3,4,5,6-pentakisphosphate  (cytosol)
   Genes: COCSADRAFT_211699 or COCSADRAFT_123209
   Note: Included by getKEGGModelForOrganism (using HMMs)

155. glutaryl-CoA:electron-transfer flavoprotein 2,3-oxidoreductase (R10074), EC 1.3.8.6
   Glutaryl-CoA + Electron-transferring flavoprotein ⇌ Glutaconyl-1-CoA + Reduced electron-transferring flavoprotein  (cytosol)
   Genes: COCSADRAFT_188979
   Note: Included by getKEGGModelForOrganism (using HMMs)

156. carbamate hydro-lyase; (R10079), EC 4.2.1.104
   HCO3- + Cyanate ⇌ 2 CO2 + Ammonia  (cytosol)
   Genes: COCSADRAFT_150416
   Note: Included by getKEGGModelForOrganism (using HMMs)

157. (2R,3S)-3-isopropylmalate hydro-lyase (2-isopropylmaleate-forming) (R10170), EC 4.2.1.33
   alpha-Isopropylmalate → (2R,3S)-3-Isopropylmalate  (cytosol)
   Genes: COCSADRAFT_36104
   Note: Included by getKEGGModelForOrganism (using HMMs)

158. (2R,3S)-3-isopropylmalate:NAD+ oxidoreductase (R10052), EC 1.1.1.85
   NAD+ + (2R,3S)-3-Isopropylmalate → NADH + CO2 + H+ + 4-Methyl-2-oxopentanoate  (cytosol)
   Genes: COCSADRAFT_41805
   Note: Included by getKEGGModelForOrganism (using HMMs)

159. 4-methyl-2-oxopentanoate:NAD+ oxidoreductase (CoA-mehtylpropanoylating) (R01651), EC 1.2.1.25
   NAD+ + CoA + 4-Methyl-2-oxopentanoate → NADH + CO2 + H+ + 3-Methylbutanoyl-CoA  (cytosol)
   Genes: COCSADRAFT_196046 or COCSADRAFT_142789 or COCSADRAFT_197988 or COCSADRAFT_95933
   Note: Included by getKEGGModelForOrganism (using HMMs)

160. 4-methyl-2-oxopentanoate:[dihydrolipoyllysine-residue (2-methylpropanoyl)transferase] lipoyllysine 2-oxidoreductase (decarboxylating, acceptor-2-methylpropanoylating) (R01702), EC 1.2.4.4
   4-Methyl-2-oxopentanoate + Enzyme N6-(lipoyl)lysine ⇌ CO2 + [Dihydrolipoyllysine-residue (2-methylpropanoyl)transferase] S-(3-methylbutanoyl)dihydrolipoyllysine  (cytosol)
   Genes: COCSADRAFT_196046 or COCSADRAFT_142789
   Note: Included by getKEGGModelForOrganism (using HMMs)

161. S-adenosyl-L-methionine:L-histidine-[translation elongation factor 2] 2-[(3S)-3-amino-3-carboxypropyl]transferase (R10455), EC 2.5.1.108
   S-Adenosyl-L-methionine + L-Histidine-[translation elongation factor 2] ⇌ 5'-Methylthioadenosine + Peptide 2-(3-carboxy-3-aminopropyl)-L-histidine  (cytosol)
   Genes: COCSADRAFT_160372
   Note: Included by getKEGGModelForOrganism (using HMMs)

162. ATP:L-threonyl,bicarbonate adenylyltransferase (R10463), EC 2.7.7.87
   ATP + L-Threonine + HCO3- ⇌ H2O + Diphosphate + L-Threonylcarbamoyladenylate  (cytosol)
   Genes: COCSADRAFT_112971
   Note: Included by getKEGGModelForOrganism (using HMMs)

163. L-threonylcarbamoyladenylate:adenine in tRNA N6-L-threonylcarbamoyltransferase (R10648), EC 2.3.1.234
   tRNA adenine + L-Threonylcarbamoyladenylate ⇌ AMP + N6-L-Threonylcarbamoyladenine in tRNA  (cytosol)
   Genes: COCSADRAFT_83243
   Note: Included by getKEGGModelForOrganism (using HMMs)

164. 5'-triphospho-[mRNA] phosphohydrolase (R10814), EC 3.6.1.-
   H2O + 5'-Triphospho-[mRNA] ⇌ Orthophosphate + (5')ppPur-mRNA  (cytosol)
   Genes: COCSADRAFT_327773 or COCSADRAFT_35815
   Note: Included by getKEGGModelForOrganism (using HMMs)

165. GTP:mRNA guanylyltransferase (R03828), EC 2.7.7.50
   GTP + (5')ppPur-mRNA ⇌ Diphosphate + G(5')pppPur-mRNA  (cytosol)
   Genes: COCSADRAFT_327773
   Note: Included by getKEGGModelForOrganism (using HMMs)

166. 4-O-beta-D-glucopyranosyl-D-gluconate:phosphate alpha-D-glucosyltransferase (R10832), EC 2.4.1.321
   Orthophosphate + Cellobionate ⇌ D-Glucose 1-phosphate + D-Gluconic acid  (cytosol)
   Genes: XP_007701996.1
   Note: Included by getKEGGModelForOrganism (using HMMs)

167. L-allo-threonine:NADP+ 3-oxidoreductase (decarboxylating) (R10852), EC 1.1.1.381
   NADP+ + L-Allothreonine ⇌ NADPH + CO2 + H+ + Aminoacetone  (cytosol)
   Genes: COCSADRAFT_155785
   Note: Included by getKEGGModelForOrganism (using HMMs)

168. ATP:HCO3- phosphotransferase (R10948), EC 6.3.5.5
   ATP + HCO3- ⇌ ADP + Carboxyphosphate  (cytosol)
   Genes: COCSADRAFT_78202 or COCSADRAFT_37906 or XP_007700786.1
   Note: Included by getKEGGModelForOrganism (using HMMs)

169. R10949, EC 6.3.5.5
   Ammonia + Carboxyphosphate ⇌ Orthophosphate + Carbamate  (cytosol)
   Genes: COCSADRAFT_78202 or COCSADRAFT_37906 or XP_007700786.1
   Note: Included by getKEGGModelForOrganism (using HMMs)

170. ATP:1-phosphatidyl-1D-myo-inositol 5-phosphotransferase (R10951), EC 2.7.1.150
   ATP + 1-Phosphatidyl-D-myo-inositol → ADP + 1-Phosphatidyl-1D-myo-inositol 5-phosphate  (cytosol)
   Genes: COCSADRAFT_35616
   Note: Included by getKEGGModelForOrganism (using HMMs)

171. ATP:1D-myo-inositol-1,3,4,5-tetrakisphosphate 6-phosphotransferase (R10953), EC 2.7.1.151
   ATP + 1D-myo-Inositol 1,3,4,5-tetrakisphosphate → ADP + 1D-myo-Inositol 1,3,4,5,6-pentakisphosphate  (cytosol)
   Genes: COCSADRAFT_211699 or COCSADRAFT_123209
   Note: Included by getKEGGModelForOrganism (using HMMs)

172. palmitoleoyl-CoA,ferrocytochrome b5:oxygen oxidoreductase (12,13 cis-dehydrogenating) (R11044), EC 1.14.19.6
   Oxygen + 2 H+ + 2 Ferrocytochrome b5 + Palmitoleoyl-CoA ⇌ 2 H2O + 2 Ferricytochrome b5 + (9Z,12Z)-Hexadeca-9,12-dienoyl-CoA  (cytosol)
   Genes: COCSADRAFT_255949
   Note: Included by getKEGGModelForOrganism (using HMMs)

173. NADH phosphohydrolase (R11104), EC 3.6.1.22
   H2O + NADH ⇌ AMP + NMNH  (cytosol)
   Genes: COCSADRAFT_81690
   Note: Included by getKEGGModelForOrganism (using HMMs)

174. pseudouridine-5'-phosphate phosphohydrolase (R11180), EC 3.1.3.96
   H2O + Pseudouridine 5'-phosphate ⇌ Orthophosphate + Pseudouridine  (cytosol)
   Genes: COCSADRAFT_39251
   Note: Included by getKEGGModelForOrganism (using HMMs)

175. secalciferol,adrenodoxin:oxygen oxidoreductase (1-hydroxylating) (R11324), EC 1.14.15.18
   Oxygen + 2 H+ + 2 Reduced adrenal ferredoxin + Secalciferol ⇌ H2O + Oxidized adrenal ferredoxin + Calcitetrol  (cytosol)
   Genes: COCSADRAFT_99931 or COCSADRAFT_143540 or COCSADRAFT_37040 or COCSADRAFT_40532 or COCSADRAFT_188512 or COCSADRAFT_34883 or COCSADRAFT_185915 or COCSADRAFT_149435 or COCSADRAFT_341790 or COCSADRAFT_176329 or COCSADRAFT_197249 or COCSADRAFT_135263
   Note: Included by getKEGGModelForOrganism (using HMMs)

176. R11442, EC 1.14.14.37
   (E)-4-Hydroxyphenylacetaldehyde oxime ⇌ (Z)-4-Hydroxyphenylacetaldehyde oxime  (cytosol)
   Genes: COCSADRAFT_90707 or COCSADRAFT_144700 or COCSADRAFT_241315
   Note: Included by getKEGGModelForOrganism (using HMMs)

177. rxn02998 (R04306), EC 1.14.14.37
   (Z)-4-Hydroxyphenylacetaldehyde oxime ⇌ H2O + 4-Hydroxyphenylacetonitrile  (cytosol)
   Genes: COCSADRAFT_90707 or COCSADRAFT_144700 or COCSADRAFT_241315
   Note: Included by getKEGGModelForOrganism (using HMMs)

178. (S)-2-amino-6-oxohexanoate:NADP+ oxidoreductase (ATP-forming) (R11679), EC 1.2.1.95
   ATP + NADPH + H+ + L-2-Aminoadipate → NADP+ + Diphosphate + AMP + L-2-Aminoadipate 6-semialdehyde  (cytosol)
   Genes: XP_007694654.1 or COCSADRAFT_358216 or COCSADRAFT_354229 or COCSADRAFT_121744
   Note: Included by getKEGGModelForOrganism (using HMMs)

179. fatty acid carboxy-lyase (light-dependent, alkane-forming) (R11915), EC 4.1.1.106
   hn + Long-chain fatty acid ⇌ CO2 + Long-chain alkane  (cytosol)
   Genes: COCSADRAFT_89487 or COCSADRAFT_159314 or COCSADRAFT_41871 or XP_007700224.1 or XP_007694979.1 or COCSADRAFT_342138 or COCSADRAFT_149856 or COCSADRAFT_89072 or COCSADRAFT_41121 or XP_007704151.1
   Note: Included by getKEGGModelForOrganism (using HMMs)

180. malonyl-CoA:1-methylpyrrolinium malonyltransferase (R12915), EC 2.3.1.74
   H2O + 2 Malonyl-CoA + 1-Methylpyrrolinium ⇌ 2 CoA + 2 CO2 + H+ + 4-(1-Methyl-2-pyrrolidinyl)-3-oxobutanoate  (cytosol)
   Genes: COCSADRAFT_152065
   Note: Included by getKEGGModelForOrganism (using HMMs)

181. R12933, EC 6.3.3.3
   CO2 + 7,8-Diaminononanoate ⇌ 8-Amino-7-(carboxyamino)nonanoate  (cytosol)
   Genes: COCSADRAFT_40231
   Note: Included by getKEGGModelForOrganism (using HMMs)

182. dIMP phosphohydrolase (R12958), EC 3.1.3.5, 3.1.3.89
   H2O + 2'-Deoxyinosine 5'-phosphate → Orthophosphate + Deoxyinosine  (cytosol)
   Genes: COCSADRAFT_32652 or COCSADRAFT_172510 or COCSADRAFT_171381
   Note: Included by getKEGGModelForOrganism (using HMMs)

183. myo-inositol-pentakisphosphate phosphohydrolase (R13243), EC 3.1.3.62
   H2O + D-myo-Inositol 1,2,4,5,6-pentakisphosphate ⇌ Orthophosphate + 1D-myo-Inositol 1,2,5,6-tetrakisphosphate  (cytosol)
   Genes: COCSADRAFT_35409 or COCSADRAFT_119309 or COCSADRAFT_105173 or COCSADRAFT_146242 or COCSADRAFT_136025
   Note: Included by getKEGGModelForOrganism (using HMMs)

184. myo-inositol-tetrakisphosphate phosphohydrolase (R13244), EC 3.1.3.62
   H2O + 1D-myo-Inositol 1,2,5,6-tetrakisphosphate ⇌ Orthophosphate + 1D-myo-Inositol 1,2,6-trisphosphate  (cytosol)
   Genes: COCSADRAFT_35409 or COCSADRAFT_119309 or COCSADRAFT_105173 or COCSADRAFT_146242 or COCSADRAFT_136025
   Note: Included by getKEGGModelForOrganism (using HMMs)

185. myo-inositol-trisphosphate phosphohydrolase (R13245), EC 3.1.3.62
   H2O + 1D-myo-Inositol 1,2,6-trisphosphate ⇌ Orthophosphate + 1D-myo-Inositol 1,2-bisphosphate  (cytosol)
   Genes: COCSADRAFT_35409 or COCSADRAFT_119309 or COCSADRAFT_105173 or COCSADRAFT_146242 or COCSADRAFT_136025
   Note: Included by getKEGGModelForOrganism (using HMMs)

186. myo-inositol-bisphosphate phosphohydrolase (R13246), EC 3.1.3.62
   H2O + 1D-myo-Inositol 1,2-bisphosphate ⇌ Orthophosphate + 1D-myo-Inositol 2-phosphate  (cytosol)
   Genes: COCSADRAFT_35409 or COCSADRAFT_119309 or COCSADRAFT_105173 or COCSADRAFT_146242 or COCSADRAFT_136025
   Note: Included by getKEGGModelForOrganism (using HMMs)

187. beta-aminopropionitrile aminohydrolase (R00917)
   Ammonia + beta-Alanine ⇌ 2 H2O + 3-Aminopropiononitrile  (cytosol)

188. lysolecithin 2,3-acylmutase (R03334), EC 5.4.1.1
   2-Acyl-sn-glycero-3-phosphocholine ⇌ 1-Acyl-sn-glycero-3-phosphocholine  (cytosol)

189. arachidonate 5-lipoxygenase (R08527), EC 1.13.11.34
   Oxygen + Arachidonate ⇌ H2O + Leukotriene A4  (cytosol)

190. 3-hydroxy-L-kynurenine:glyoxylate aminotransferase (cyclizing) (R12693), EC 2.6.1.63
   Glyoxylate + 3-Hydroxy-L-kynurenine ⇌ H2O + Glycine + Xanthurenic acid  (cytosol)

191. NADPH:acceptor oxidoreductase (R00282), EC 1.6.99.1
   NADPH + Acceptor + H+ ⇌ NADP+ + Reduced acceptor  (cytosol)
   Genes: COCSADRAFT_129703
   Note: Included by getKEGGModelForOrganism (using HMMs)

192. monophenol,L-dopa:oxygen oxidoreductase (R04693), EC 1.14.18.1
   Oxygen + Reduced acceptor + (S)-N-Methylcoclaurine ⇌ H2O + Acceptor + 3'-Hydroxy-N-methyl-(S)-coclaurine  (cytosol)
   Genes: COCSADRAFT_196077 or COCSADRAFT_195337 or COCSADRAFT_107681 or COCSADRAFT_358132 or COCSADRAFT_195395 or COCSADRAFT_190822 or COCSADRAFT_193604
   Note: Included by getKEGGModelForOrganism (using HMMs)

193. 1-alpha-D-galactosyl-myo-inositol:raffinose galactosyltransferase (R06042), EC 2.4.1.67
   Raffinose (G00249) + Galactinol ⇌ myo-Inositol + Stachyose (G00278)  (cytosol)
   Genes: XP_007698563.1
   Note: Included by getKEGGModelForOrganism (using HMMs)

194. 1-alpha-D-Galactosyl-myo-inositol:sucrose (R06071), EC 2.4.1.82
   Sucrose (G00370) + Galactinol ⇌ myo-Inositol + Raffinose (G00249)  (cytosol)
   Genes: XP_007698563.1
   Note: Included by getKEGGModelForOrganism (using HMMs)

195. UDPgalactose:myo-inositol 1-alpha-D-galactosyltransferase (R06214), EC 2.4.1.123
   myo-Inositol + UDP-D-galactose ⇌ Galactinol + UDP  (cytosol)
   Genes: XP_007703803.1 or XP_007701508.1 or XP_007696590.1
   Note: Included by getKEGGModelForOrganism (using HMMs)